Pathway: Biotin metabolism - Shewanella amazonensis
KEGG pathway saz00780
Organism: Shewanella amazonensis (Prokaryotes > Bacteria > other Gammaproteobacteria > Shewanella)
Derived from the reference map by orthology, which does not show that the pathway is active here.
Class: Metabolism > Metabolism of cofactors and vitamins

Biotin (vitamin H or vitamin B7) is the essential cofactor of biotin-dependent carboxylases, such as pyruvate carboxylase and acetyl-CoA carboxylase. Mammals cannot synthesize biotin, while in bacteria, fungi, and plants it is synthesized from pimelate thioester through different pathways. In E. coli and many organisms, pimelate thioester is derived from malonyl-ACP. The pathway starts with the methylation to malonyl-ACP methyl ester, followed by the fatty acid chain elongation cycle to form pimeloyl-ACP methyl ester, which is then demethylated to form pimeloyl-ACP. Pimeloyl-ACP is converted to biotin through the final four steps in the biotin bicyclic ring assembly, which are conserved among biotin-producing organisms. In B. subtilis, biotin is derived from pimeloyl-ACP formed by oxidative cleavage of long-chain acyl-ACPs. Some bacteria synthesize biotin from pimeloyl-CoA derived from pimelate. Biotin is covalently attached to biotin-dependent carboxylase by biotin protein ligase, also known as holocarboxylase synthase in mammals, to form an active holocarboxylase. After degradation of the biotinylated carboxylase into biocytin, it is further degraded by biotinidase to release free biotin, which is recycled in holocarboxylase synthesis. Biotin is catabolized by beta-oxidation of the valeric acid side chain or oxidation of sulfur in the heterocyclic ring.

## Biotin biosynthesis, pimeloyl-ACP/CoA => biotin (module M00123, complete in this genome)
(1) Pimeloyl-[acyl-carrier protein] => 8-Amino-7-oxononanoate. Pimeloyl-[acyl-carrier protein] + L-Alanine <=> 8-Amino-7-oxononanoate + Acyl-carrier protein + CO2 (R10124, EC 2.3.1.47). Catalysed by 8-amino-7-oxononanoate synthase: Sama_1439.
(2) New starting compound: Pimeloyl-CoA => 8-Amino-7-oxononanoate. Pimeloyl-CoA + L-Alanine <=> 8-Amino-7-oxononanoate + CoA + CO2 (R03210, EC 2.3.1.47). Catalysed by 8-amino-7-oxononanoate synthase: Sama_1439.
(3) 8-Amino-7-oxononanoate => 7,8-Diaminononanoate. S-Adenosyl-L-methionine + 8-Amino-7-oxononanoate <=> S-Adenosyl-4-methylthio-2-oxobutanoate + 7,8-Diaminononanoate (R03231, EC 2.6.1.62). Catalysed by adenosylmethionine---8-amino-7-oxononanoate aminotransferase: Sama_1437.
(4) 7,8-Diaminononanoate => Dethiobiotin. ATP + 7,8-Diaminononanoate + CO2 <=> ADP + Orthophosphate + Dethiobiotin (R03182, EC 6.3.3.3). Catalysed by dethiobiotin synthetase: Sama_1441.
(5) Dethiobiotin => Biotin. Dethiobiotin + Sulfur donor + 2 S-Adenosyl-L-methionine + 2 e- + 2 H+ <=> Biotin + 2 L-Methionine + 2 5'-Deoxyadenosine (R01078, EC 2.8.1.6). Catalysed by biotin synthase: Sama_1438.

## Pimeloyl-ACP biosynthesis, BioC-BioH pathway, malonyl-ACP => pimeloyl-ACP (module M00572, partly present)
(1) Malonyl-[acyl-carrier protein] => Malonyl-[acp] methyl ester. S-Adenosyl-L-methionine + Malonyl-[acyl-carrier protein] <=> S-Adenosyl-L-homocysteine + Malonyl-[acp] methyl ester (R09543, EC 2.1.1.197). Catalysed by malonyl-CoA O-methyltransferase: Sama_1440.
(2) Malonyl-[acp] methyl ester => 3-Ketoglutaryl-[acp] methyl ester. Malonyl-[acp] methyl ester + Malonyl-[acyl-carrier protein] <=> 3-Ketoglutaryl-[acp] methyl ester + CO2 + Acyl-carrier protein (R10115, EC 2.3.1.179, 2.3.1.41). Catalysed by 3-oxoacyl-[acyl-carrier-protein] synthase I: Sama_3391, Sama_2154; 3-oxoacyl-[acyl-carrier-protein] synthase II: Sama_3394, Sama_1978.
(3) 3-Ketoglutaryl-[acp] methyl ester => 3-Hydroxyglutaryl-[acp] methyl ester. 3-Ketoglutaryl-[acp] methyl ester + NADPH + H+ <=> 3-Hydroxyglutaryl-[acp] methyl ester + NADP+ (R10116, EC 1.1.1.100). Catalysed by 3-oxoacyl-[acyl-carrier protein] reductase: Sama_1381, Sama_1980, Sama_3393.
(4) 3-Hydroxyglutaryl-[acp] methyl ester => Enoylglutaryl-[acp] methyl ester. 3-Hydroxyglutaryl-[acp] methyl ester <=> Enoylglutaryl-[acp] methyl ester + H2O (R10117, EC 4.2.1.59). Catalysed by 3-hydroxyacyl-[acyl-carrier-protein] dehydratase: Sama_1150.
(5) Enoylglutaryl-[acp] methyl ester => Glutaryl-[acp] methyl ester. Reaction R10118. No gene is listed for this step.
(6) Glutaryl-[acp] methyl ester => 3-Ketopimeloyl-[acp] methyl ester. Glutaryl-[acp] methyl ester + Malonyl-[acyl-carrier protein] <=> 3-Ketopimeloyl-[acp] methyl ester + CO2 + Acyl-carrier protein (R10119, EC 2.3.1.179, 2.3.1.41). Catalysed by 3-oxoacyl-[acyl-carrier-protein] synthase I: Sama_3391, Sama_2154; 3-oxoacyl-[acyl-carrier-protein] synthase II: Sama_3394, Sama_1978.
(7) 3-Ketopimeloyl-[acp] methyl ester => 3-Hydroxypimeloyl-[acp] methyl ester. 3-Ketopimeloyl-[acp] methyl ester + NADPH + H+ <=> 3-Hydroxypimeloyl-[acp] methyl ester + NADP+ (R10120, EC 1.1.1.100). Catalysed by 3-oxoacyl-[acyl-carrier protein] reductase: Sama_1381, Sama_1980, Sama_3393.
(8) 3-Hydroxypimeloyl-[acp] methyl ester => Enoylpimeloyl-[acp] methyl ester. 3-Hydroxypimeloyl-[acp] methyl ester <=> Enoylpimeloyl-[acp] methyl ester + H2O (R10121, EC 4.2.1.59). Catalysed by 3-hydroxyacyl-[acyl-carrier-protein] dehydratase: Sama_1150.
(9) Enoylpimeloyl-[acp] methyl ester => Pimeloyl-[acyl-carrier protein] methyl ester. Reaction R10122. No gene is listed for this step.
(10) Pimeloyl-[acyl-carrier protein] methyl ester => Pimeloyl-[acyl-carrier protein]. Pimeloyl-[acyl-carrier protein] methyl ester + H2O <=> Pimeloyl-[acyl-carrier protein] + Methanol (R09725, EC 3.1.1.85). Catalysed by pimeloyl-[acyl-carrier protein] methyl ester esterase: Sama_3505.

## Further reactions
* 8-Amino-7-(carboxyamino)nonanoate => Dethiobiotin. 8-Amino-7-(carboxyamino)nonanoate + ATP <=> Dethiobiotin + ADP + Orthophosphate (R12934, EC 6.3.3.3). Catalysed by dethiobiotin synthetase: Sama_1441.
* Biotin => Biotinyl-5'-AMP. ATP + Biotin <=> Diphosphate + Biotinyl-5'-AMP (R01074, EC 6.3.4.15). Catalysed by BirA family transcriptional regulator, biotin operon repressor / biotin---[acetyl-CoA-carboxylase] ligase: Sama_0197.
* Biotinyl-5'-AMP => Holo-[carboxylase]. Biotinyl-5'-AMP + Apo-[carboxylase] <=> AMP + Holo-[carboxylase] (R05145, EC 6.3.4.15). Catalysed by BirA family transcriptional regulator, biotin operon repressor / biotin---[acetyl-CoA-carboxylase] ligase: Sama_0197.

## Modules complete in this genome
* Biotin biosynthesis, pimeloyl-ACP/CoA => biotin (M00123)
